Fatty acid biosynthesis in Aurantiacibacter arachoides

Class: Lipid metabolism. Proteins placed by automatic annotation (unreviewed entries).

Member: enoyl-[acyl-carrier-protein] reductase (NADH) (EC 1.3.1.9). Genes: fabI (GRI62_13895, A0A845A5K6)
  a 2,3-saturated acyl-[ACP] + NAD(+) = a (2E)-enoyl-[ACP] + NADH + H(+) [RHEA:10240]
Member: beta-ketoacyl-[acyl-carrier-protein] synthase III (EC 2.3.1.180). Genes: fabH (GRI62_07735, A0A845A1A1)
  malonyl-[ACP] + acetyl-CoA + H(+) = 3-oxobutanoyl-[ACP] + CO2 + CoA [RHEA:12080]
Member: 3-oxoacyl-[acyl-carrier-protein] reductase (EC 1.1.1.100). Genes: fabG (GRI62_07440, A0A845A0F6)
  a (3R)-hydroxyacyl-[ACP] + NADP(+) = a 3-oxoacyl-[ACP] + NADPH + H(+) [RHEA:17397]
Member: beta-ketoacyl-[acyl-carrier-protein] synthase I (EC 2.3.1.41); beta-ketoacyl-[acyl-carrier-protein] synthase II (EC 2.3.1.179). Genes: fabF (GRI62_04910, A0A844ZYH7)
  a fatty acyl-[ACP] + malonyl-[ACP] + H(+) = a 3-oxoacyl-[ACP] + holo-[ACP] + CO2 [RHEA:22836]
  (9Z)-hexadecenoyl-[ACP] + malonyl-[ACP] + H(+) = 3-oxo-(11Z)-octadecenoyl-[ACP] + holo-[ACP] + CO2 [RHEA:55040]
Other members. Genes: accB (GRI62_04430, A0A844ZZH0), acpP (GRI62_04905, A0A844ZZQ6)
